Organism: Homo sapiens

Components:
- SLIT1 (Slit homolog 1 protein, UniProt O75093)
- HTR1B (5-hydroxytryptamine receptor 1B, UniProt P28222)
- SLC1A4 (Neutral amino acid transporter A, UniProt P43007)
- GALNT3 (Polypeptide N-acetylgalactosaminyltransferase 3, UniProt Q14435)
- ELOVL1 (Very long chain fatty acid elongase 1, UniProt Q9BW60)
- TMCC3 (Transmembrane and coiled-coil domain protein 3, UniProt Q9ULS5)

hu.MAP: huMAP3_05897.1
Evidence: machine learning method evidence used in automatic assertion (ECO:0008004)

Complex: Predicted complex ELOVL1-GALNT3-HTR1B-SLC1A4 and others
Complex Portal accession: CPX-24452